Organism: Chytriomyces confervae. Proteins placed by automatic annotation (unreviewed entries).

Sub-pathway: L-valine from pyruvate
Step 1 of 4: acetolactate synthase (EC 2.2.1.6). Genes: CcCBS67573_g03667 (A0A507FFZ3)
  2 pyruvate + H(+) = (2S)-2-acetolactate + CO2 [RHEA:25249]
Step 3 of 4: dihydroxy-acid dehydratase (EC 4.2.1.9). Genes: ILV3 (CcCBS67573_g06960, A0A507EY97)
  (2R,3R)-2,3-dihydroxy-3-methylpentanoate = (S)-3-methyl-2-oxopentanoate + H2O [RHEA:27694]
  (2R)-2,3-dihydroxy-3-methylbutanoate = 3-methyl-2-oxobutanoate + H2O [RHEA:24809]

Not placed at a step:
Other members. Genes: CcCBS67573_g07459 (A0A507EW79), ILV5 (CcCBS67573_g00526, A0A507FPI1)

Pathway: L-valine biosynthesis (amino-acid biosynthesis) in Chytriomyces confervae.
